Riboflavin biosynthesis in Kockovaella imperatae

Class: Cofactor biosynthesis. Proteins placed by automatic annotation (unreviewed entries).

Sub-pathway: 2-hydroxy-3-oxobutyl phosphate from D-ribulose 5-phosphate
Step 1 of 1: 3,4-dihydroxy-2-butanone-4-phosphate synthase (EC 4.1.99.12). Genes: BD324DRAFT_624231 (A0A1Y1UJ58)
  D-ribulose 5-phosphate = (2S)-2-hydroxy-3-oxobutyl phosphate + formate + H(+) [RHEA:18457]

Sub-pathway: riboflavin from 2-hydroxy-3-oxobutyl phosphate and 5-amino-6-(D-ribitylamino)uracil
Step 1 of 2: 6,7-dimethyl-8-ribityllumazine synthase (EC 2.5.1.78). Genes: BD324DRAFT_618466 (A0A1Y1UNP8)
  (2S)-2-hydroxy-3-oxobutyl phosphate + 5-amino-6-(D-ribitylamino)uracil = 6,7-dimethyl-8-(1-D-ribityl)lumazine + phosphate + 2 H2O + H(+) [RHEA:26152]
